# Lysine degradation - Neorickettsia helminthoeca
KEGG pathway nhm00310
Organism: Neorickettsia helminthoeca (Prokaryotes > Bacteria > Alphaproteobacteria > Neorickettsia)
Genes are placed on KEGG's reference pathway by orthology. The organism may not use every step.
Only part of this genome's gene assignments is listed here.
Class: Metabolism > Amino acid metabolism

## Reactions
[Dihydrolipoyllysine-residue succinyltransferase] S-glutaryldihydrolipoyllysine => Glutaryl-CoA. Glutaryl-CoA + Enzyme N6-(dihydrolipoyl)lysine <=> CoA + [Dihydrolipoyllysine-residue succinyltransferase] S-glutaryldihydrolipoyllysine (R02571, EC 2.3.1.61). Catalysed by 2-oxoglutarate dehydrogenase E2 component (dihydrolipoamide succinyltransferase): sucB (NHE_0528).
D-Lysine <=> 6-Amino-2-oxohexanoate. D-Lysine + 2-Oxo acid <=> 6-Amino-2-oxohexanoate + D-Amino acid (R02851, EC 2.6.1.21). Catalysed by D-alanine transaminase: NHE_0890.
